MapMan bin: Protein modification > phosphorylation > protein serine/threonine phosphatase superfamily > PPM/PP2C Mn/Mg-dependent phosphatase families > clade H phosphatase
Species: Micromonas commoda
Database: MapMan bin assignment (PLAZA 5.0)
Identifier: 18.4.25.2.8
Parent bin: Protein modification > phosphorylation > protein serine/threonine phosphatase superfamily > PPM/PP2C Mn/Mg-dependent phosphatase families

Genes assigned to this bin (1):
- MCO11G093
